Baat
Organism: Rattus norvegicus (translated from human by orthology)
Evidence: text mining, prediction, high-throughput screens or automatic expansion of pathway diagrams; not curated as such by hand
Identifier: Q63276
Protein name: Bile acid-CoA:amino acid N-acyltransferase

Text-mined or predicted regulation:
1. Transcription factors without a cited paper, each regulates transcription of Baat: Fos [PAZAR, DoRothEA confidence D]